Carbohydrate-active enzymes of one genome, by CAZy family (locus or protein name [GenBank protein]).
Glycoside Hydrolases (GH) in 75 proteins; GlycosylTransferases (GT) in 41 proteins; Carbohydrate Esterases (CE) in 7 proteins; Auxiliary Activitys (AA) in 1 proteins; Carbohydrate-Binding Modules (CBM) in 15 proteins

GH1
  E7739_19470 [QCC98061.1]
  E7739_07500 [QCC95848.1]
  E7739_02335 [QCC94927.1]
  E7739_09655 [QCC96241.1]
  E7739_08370 [QCC96008.1]
  E7739_07615 [QCC95869.1]
GH2
  E7739_24955 [QCC99264.1]
  E7739_21405 [QCC98411.1]
GH3
  E7739_17705 (NagZ) [QCC97725.1]
  E7739_10980 (BglX) [QCC96483.1]
  E7739_17025 [QCC97597.1]
GH4
  E7739_09335 [QCC96180.1]
  E7739_02490 [QCC94958.1]
  E7739_17265 [QCC97642.1]
GH5
  E7739_24010 [QCC98901.1]
GH8
  E7739_03870 (BcsZ) [QCC99031.1]
GH13
  E7739_14060 [QCC97044.1]
  E7739_12110 (AmyA) [QCC96689.1]
  E7739_15380 [QCC97291.1]
  E7739_24485 (TreC) [QCC98987.1]
  E7739_06920 [QCC95755.1]
  E7739_01585 [QCC94788.1]
GH18
  E7739_17425 [QCC97673.1]
GH18+CBM5+CBM5
  E7739_19095 [QCC97989.1]
GH19
  E7739_27050 [QCC99629.1]
  E7739_13635 [QCC96967.1]
GH19+CBM73
  E7739_19085 [QCC97987.1]
GH20
  E7739_24465 [QCC98984.1]
GH23
  E7739_12900 (EmtA) [QCC96834.1]
  E7739_23515 (SltY) [QCC98806.1]
  E7739_09195 (MltF) [QCC96152.1]
  E7739_07180 (MltC) [QCC99068.1]
  E7739_19090 (IagB) [QCC97988.1]
GH23+CBM50+CBM50
  E7739_22490 (MltD) [QCC98617.1]
GH24
  E7739_03935 (fragment) [QCC95210.1]
  E7739_22955 [QCC98701.1]
  E7739_06320 [QCC95645.1]
GH31
  E7739_02015 (YicI) [QCC94869.1]
  E7739_02915 [QCC95034.1]
  E7739_19445 [QCC98056.1]
GH32
  E7739_22005 [QCC98527.1]
  E7739_14795 [QCC97180.1]
  E7739_11110 [QCC96508.1]
GH33
  E7739_15145 [QCC97247.1]
GH36
  E7739_03055 [QCC95061.1]
  E7739_05845 [QCC99052.1]
GH37
  E7739_03950 (TreF) [QCC95213.1]
  E7739_12920 [QCC96838.1]
GH38
  E7739_19965 (MngB) [QCC98149.1]
GH42
  E7739_18355 [QCC97848.1]
GH43
  E7739_23015 [QCC98712.1]
GH43+CBM91
  E7739_24385 [QCC98969.1]
GH53
  E7739_18360 [QCC97849.1]
GH65
  E7739_14095 [QCC97050.1]
GH73
  E7739_01580 [QCC94787.1]
  E7739_11855 (FlgJ) [QCC96641.1]
  E7739_17845 (FlgJ) [QCC97750.1]
GH77
  E7739_04555 (MalQ) [QCC95326.1]
GH88
  E7739_06685 [QCC95713.1]
GH102
  E7739_07745 (MltA) [QCC95891.1]
GH103
  E7739_08450 [QCC96024.1]
GH105
  E7739_12475 [QCC99114.1]
GH127
  E7739_01655 [QCC94802.1]
GH154
  E7739_06675 [QCC95711.1]
GH186
  E7739_18000 (MdoG) [QCC97781.1]
  E7739_15315 [QCC97279.1]
GHnc
  E7739_02460 [QCC94952.1]
  E7739_26120 [QCC99474.1]
  E7739_17755 (YceG) [QCC97734.1]
GT2
  E7739_11280 (WcaE) [QCC96540.1]
  E7739_11260 (WcaA) [QCC96536.1]
  E7739_17995 (MdoH) [QCC97780.1]
  E7739_01815 [QCC94833.1]
  E7739_03860 (BcsA) [QCC95196.1]
  E7739_11380 [QCC96559.1]
  E7739_01900 [QCC94849.1]
  E7739_06860 (PgaC) [QCC95745.1]
  E7739_04170 (ArnC) [QCC99035.1]
  E7739_01890 [QCC94847.1]
  E7739_04245 [QCC95267.1]
GT4
  E7739_11405 [QCC96564.1]
  E7739_01880 [QCC94845.1]
  E7739_01885 [QCC94846.1]
  E7739_11305 (WcaI) [QCC96545.1]
  E7739_11335 (WcaL) [QCC96550.1]
GT5
  E7739_04510 (GlgA) [QCC99038.1]
GT9
  E7739_01875 (RfaQ) [QCC94844.1]
  E7739_01845 (RfaF) [QCC94838.1]
  E7739_01850 (RfaC) [QCC94839.1]
GT19
  E7739_22640 (LpxB) [QCC98641.1]
GT20
  E7739_12355 (OtsA) [QCC96733.1]
GT26
  E7739_03535 (RffM) [QCC95145.1]
GT28
  E7739_23115 (MurG) [QCC98732.1]
GT30
  E7739_01895 [QCC94848.1]
GT35
  E7739_04550 (MalP) [QCC95325.1]
  E7739_04515 [QCC95318.1]
GT41
  E7739_12140 [QCC96695.1]
GT51
  E7739_09350 (PbpC) [QCC96183.1]
  E7739_05520 (MtgA) [QCC95501.1]
  E7739_04655 (MrcA) [QCC95345.1]
  E7739_22795 (MrcB) [QCC98671.1]
GT56
  E7739_03525 [QCC95143.1]
GT73
  E7739_01860 [QCC94841.1]
GT83
  E7739_04185 (ArnT) [QCC95255.1]
GT119
  E7739_23120 (FtsW) [QCC98733.1]
  E7739_20320 (MrdB) [QCC98208.1]
GT120
  E7739_03530 (WzyE) [QCC95144.1]
GT121
  E7739_01865 [QCC94842.1]
GTnc
  E7739_11400 [QCC96563.1]
  E7739_11270 (WcaC) [QCC96538.1]
CE4
  E7739_18440 (PuuE) [QCC97865.1]
CE4+GH153
  E7739_06865 (PgaB) [QCC95746.1]
CE8
  E7739_19765 [QCC98119.1]
CE9
  E7739_20165 (NagA) [QCC98186.1]
  E7739_05860 (NagA) [QCC95562.1]
CE11
  E7739_23085 (LpxC) [QCC98726.1]
CEnc
  E7739_17260 (ChbG) [QCC97641.1]
AA10+CBM73
  E7739_24460 (GbpA) [QCC98983.1]
CBM5
  E7739_06445 [QCC95668.1]
CBM34+GH13
  E7739_21725 (MalZ) [QCC98472.1]
CBM48+GH13
  E7739_14875 (TreZ) [QCC97195.1]
  E7739_14885 [QCC97196.1]
  E7739_04500 (GlgX) [QCC95316.1]
CBM50
  E7739_12565 (MepM) [QCC96771.1]
  E7739_06690 (LysM) [QCC95714.1]
  E7739_08000 (NlpD) [QCC95940.1]
  E7739_07565 [QCC99075.1]
CBMnc+GH13
  E7739_04495 (GlgB) [QCC95315.1]

The entry described above is Enterobacter cloacae Effluent_2.